Isoprenoid biosynthesis in Acidibrevibacterium fodinaquatile G45-3

Genome GCF_003352165.1 (Alphaproteobacteria); 9 of 18 orthologous groups present.

- GlpA, Glycerol-3-phosphate dehydrogenase (COG0578; EC 1.1.5.3): DEF76_RS06490 (WP_114911632.1, 511 aa), DEF76_RS13800 (WP_114912830.1, 497 aa)
  a quinone + sn-glycerol 3-phosphate = dihydroxyacetone phosphate + a quinol
- GpsA, Glycerol-3-phosphate dehydrogenase (COG0240; EC 1.1.1.94): DEF76_RS11715 (WP_114912488.1, 321 aa)
  (1) sn-glycerol 3-phosphate + NAD(+) = dihydroxyacetone phosphate + NADH + H(+). (2) sn-glycerol 3-phosphate + NADP(+) = dihydroxyacetone phosphate + NADPH + H(+)
- LldD, Isopentenyl-diphosphate delta-isomerase (COG1304; EC 5.3.3.2): DEF76_RS10190 (WP_114912243.1, 372 aa)
  isopentenyl diphosphate = dimethylallyl diphosphate
- Dxr, 1-deoxy-D-xylulose 5-phosphate reductoisomerase (COG0743; EC 1.1.1.267): DEF76_RS08610 (WP_240319242.1, 379 aa)
  2-C-methyl-D-erythritol 4-phosphate + NADP(+) = 1-deoxy-D-xylulose 5-phosphate + NADPH + H(+)
- IspA, Geranylgeranyl pyrophosphate synthase (COG0142; EC 2.5.1.10): DEF76_RS09575 (WP_114912145.1, 343 aa), DEF76_RS15645 (WP_114913091.1, 289 aa), DEF76_RS18360 (WP_114913531.1, 308 aa)
  isopentenyl diphosphate + (2E)-geranyl diphosphate = (2E,6E)-farnesyl diphosphate + diphosphate
- IspD, 2-C-methyl-D-erythritol 4-phosphate cytidylyltransferase (COG1211; EC 2.7.7.60): DEF76_RS18080 (WP_114913484.1, 245 aa)
  2-C-methyl-D-erythritol 4-phosphate + CTP + H(+) = 4-CDP-2-C-methyl-D-erythritol + diphosphate
- IspE, 4-diphosphocytidyl-2-C-methyl-D-erythritol 2-phosphate synthase (COG1947; EC 2.7.1.148): DEF76_RS09690 (WP_114912163.1, 286 aa)
  4-CDP-2-C-methyl-D-erythritol + ATP = 4-CDP-2-C-methyl-D-erythritol 2-phosphate + ADP + H(+)
- IspG, 4-hydroxy-3-methylbut-2-enyl diphosphate synthase IspG/GcpE (COG0821; EC 1.17.7.1;EC 1.17.7.3): DEF76_RS12315 (WP_114912591.1, 371 aa)
  (2E)-4-hydroxy-3-methylbut-2-enyl diphosphate + 2 oxidized [2Fe-2S]-[ferredoxin] + H2O = 2-C-methyl-D-erythritol 2,4-cyclic diphosphate + 2 reduced [2Fe-2S]-[ferredoxin] + H(+); (2E)-4-hydroxy-3-methylbut-2-enyl diphosphate + oxidized [flavodoxin] + H2O + 2 H(+) = 2-C-methyl-D-erythritol 2,4-cyclic diphosphate + reduced [flavodoxin]
- IspH, 4-Hydroxy-3-methylbut-2-enyl diphosphate reductase IspH (COG0761; EC 1.17.7.4): DEF76_RS03415 (WP_114911117.1, 317 aa)
  (1) isopentenyl diphosphate + 2 oxidized [2Fe-2S]-[ferredoxin] + H2O = (2E)-4-hydroxy-3-methylbut-2-enyl diphosphate + 2 reduced [2Fe-2S]-[ferredoxin] + 2 H(+). (2) dimethylallyl diphosphate + 2 oxidized [2Fe-2S]-[ferredoxin] + H2O = (2E)-4-hydroxy-3-methylbut-2-enyl diphosphate + 2 reduced [2Fe-2S]-[ferredoxin] + 2 H(+)
Not found in this genome: DAK1 (COG2376), GldA (COG0371), PksG (COG3425), HMG1 (COG1257), ERG12 (COG1577), ERG8 (COG3890), MVD1 (COG3407), Idi (COG1443), IspF (COG0245)
